Glutamine biosynthesis in Lancefieldella parvula DSM 20469

Genome GCF_000024225.1 (Actinomycetota); 3 of 6 orthologous groups present.

- GdhA, Glutamate dehydrogenase (COG0334; EC 1.4.1.2;EC 1.4.1.4): APAR_RS03145 (WP_012808697.1, 443 aa)
  L-glutamate + NAD(+) + H2O = 2-oxoglutarate + NH4(+) + NADH + H(+); L-glutamate + NADP(+) + H2O = 2-oxoglutarate + NH4(+) + NADPH + H(+)
- GlnA, Glutamine synthetase (COG0174; EC 6.3.1.2): APAR_RS02210 (WP_012808517.1, 437 aa)
  L-glutamate + NH4(+) + ATP = L-glutamine + ADP + phosphate + H(+)
- GltD, NADPH-dependent glutamate synthase small chain (COG0493; EC 1.4.1.13): APAR_RS01245 (WP_012808327.1, 997 aa), APAR_RS01740 (WP_041654164.1, 465 aa)
  2 L-glutamate + NADP(+) = L-glutamine + 2-oxoglutarate + NADPH + H(+)
Not found in this genome: GltB1 (COG0067), GltB2 (COG0069), GltB3 (COG0070)
